Glycolysis / Gluconeogenesis - Anguilla rostrata (American eel)
KEGG pathway arot00010
Organism: Anguilla rostrata (American eel) (Eukaryotes > Animals > Fishes > other Teleostei)
Derived from the reference map by orthology, which does not show that the pathway is active here.
Class: Metabolism > Carbohydrate metabolism

Glycolysis is the process of converting glucose into pyruvate and generating small amounts of ATP (energy) and NADH (reducing power). It is a central pathway that produces important precursor metabolites: six-carbon compounds of glucose-6P and fructose-6P and three-carbon compounds of glycerone-P, glyceraldehyde-3P, glycerate-3P, phosphoenolpyruvate, and pyruvate. Acetyl-CoA, another important precursor metabolite, is produced by oxidative decarboxylation of pyruvate. When the enzyme genes of this pathway are examined in completely sequenced genomes, the reaction steps of three-carbon compounds from glycerone-P to pyruvate form a conserved core module, which is found in almost all organisms and which sometimes contains operon structures in bacterial genomes. Gluconeogenesis is a synthesis pathway of glucose from noncarbohydrate precursors. It is essentially a reversal of glycolysis with minor variations of alternative paths.

Glycolysis (Embden-Meyerhof pathway), glucose => pyruvate (module M00001, complete in this genome):
(1) alpha-D-Glucose => alpha-D-Glucose 6-phosphate. ATP + alpha-D-Glucose <=> ADP + alpha-D-Glucose 6-phosphate (R01786, EC 2.7.1.1, 2.7.1.2). Catalysed by hexokinase: hk2 (135264875); glucokinase: 135238951, gck (135264879). Alternatively: alpha-D-Glucose + ADP <=> alpha-D-Glucose 6-phosphate + AMP (R09085, EC 2.7.1.147). Catalysed by ADP-dependent glucokinase: adpgk (135242314), adpgk2 (135253216).
(2) alpha-D-Glucose 6-phosphate <=> D-Fructose 6-phosphate (R13199, EC 5.3.1.9). Catalysed by glucose-6-phosphate isomerase: gpib (135241671), 135255235.
(3) D-Fructose 6-phosphate => D-Fructose 1,6-bisphosphate. ATP + D-Fructose 6-phosphate <=> ADP + D-Fructose 1,6-bisphosphate (R00756, EC 2.7.1.11). Catalysed by 6-phosphofructokinase 1: 135234464, 135241295.
(4) D-Fructose 1,6-bisphosphate <=> Glycerone phosphate + D-Glyceraldehyde 3-phosphate (R01068, EC 4.1.2.13). Catalysed by fructose-bisphosphate aldolase, class I: 135236417, aldoaa (135244005), aldoab (135249221), 135255922, aldob (135259525), aldocb (135263398).
(5) Glycerone phosphate <=> D-Glyceraldehyde 3-phosphate. D-Glyceraldehyde 3-phosphate <=> Glycerone phosphate (R01015, EC 5.3.1.1). Catalysed by triosephosphate isomerase (TIM): tpi1b (135240800), 135261542.
(6) D-Glyceraldehyde 3-phosphate <=> 3-Phospho-D-glyceroyl phosphate. D-Glyceraldehyde 3-phosphate + Orthophosphate + NAD+ <=> 3-Phospho-D-glyceroyl phosphate + NADH + H+ (R01061, EC 1.2.1.12). Catalysed by glyceraldehyde 3-phosphate dehydrogenase (phosphorylating): gapdh (135240644), 135261584; glyceraldehyde-3-phosphate dehydrogenase (phosphorylating), spermatogenic: gapdhs (135237850).
(7) 3-Phospho-D-glyceroyl phosphate <=> 3-Phospho-D-glycerate. ATP + 3-Phospho-D-glycerate <=> ADP + 3-Phospho-D-glyceroyl phosphate (R01512, EC 2.7.2.3). Catalysed by phosphoglycerate kinase: pgk1 (135262610).
(8) 3-Phospho-D-glycerate <=> 2-Phospho-D-glycerate. 2-Phospho-D-glycerate <=> 3-Phospho-D-glycerate (R01518, EC 5.4.2.11). Catalysed by 2,3-bisphosphoglycerate-dependent phosphoglycerate mutase: pgam2 (135239701), pgam1a (135244859), pgam1b (135247421).
(9) 2-Phospho-D-glycerate <=> Phosphoenolpyruvate. 2-Phospho-D-glycerate <=> Phosphoenolpyruvate + H2O (R00658, EC 4.2.1.11). Catalysed by enolase 1/2/3: 135235353; enolase 4: eno4 (135244992).
(10) Phosphoenolpyruvate => Pyruvate. ATP + Pyruvate <=> ADP + Phosphoenolpyruvate (R00200, EC 2.7.1.40). Catalysed by pyruvate kinase: pklr (135233351), 135241901, pkma (135255203).

Gluconeogenesis, oxaloacetate => fructose-6P (module M00003, complete in this genome):
(1) Oxaloacetate => Phosphoenolpyruvate. GTP + Oxaloacetate <=> GDP + Phosphoenolpyruvate + CO2 (R00431, EC 4.1.1.32). Catalysed by phosphoenolpyruvate carboxykinase (GTP): pck1 (135237932), pck2 (135260998). Alternatively: ITP + Oxaloacetate <=> IDP + Phosphoenolpyruvate + CO2 (R00726, EC 4.1.1.32). Catalysed by phosphoenolpyruvate carboxykinase (GTP): pck1, pck2.
(2) Phosphoenolpyruvate <=> 2-Phospho-D-glycerate. Reaction R00658 (135235353, eno4), as in step 9 of module M00001.
(3) 2-Phospho-D-glycerate <=> 3-Phospho-D-glycerate. Reaction R01518 (pgam2, pgam1a, pgam1b), as in step 8 of module M00001.
(4) 3-Phospho-D-glycerate <=> 3-Phospho-D-glyceroyl phosphate. Reaction R01512 (pgk1), as in step 7 of module M00001.
(5) 3-Phospho-D-glyceroyl phosphate <=> D-Glyceraldehyde 3-phosphate. Reaction R01061 (gapdh, 135261584, gapdhs), as in step 6 of module M00001.
(6) D-Glyceraldehyde 3-phosphate <=> Glycerone phosphate. Reaction R01015 (tpi1b, 135261542), as in step 5 of module M00001.
(7) Glycerone phosphate + D-Glyceraldehyde 3-phosphate <=> D-Fructose 1,6-bisphosphate. Reaction R01068 (135236417, aldoaa, aldoab, 135255922, aldob, aldocb), as in step 4 of module M00001.
(8) D-Fructose 1,6-bisphosphate => D-Fructose 6-phosphate. Reaction R00762. No gene is listed for this step.

Pyruvate oxidation, pyruvate => acetyl-CoA (module M00307, complete in this genome):
(1) Pyruvate + Thiamin diphosphate => 2-(alpha-Hydroxyethyl)thiamine diphosphate. Pyruvate + Thiamin diphosphate <=> 2-(alpha-Hydroxyethyl)thiamine diphosphate + CO2 (R00014, EC 1.2.4.1). Catalysed by pyruvate dehydrogenase E1 component subunit alpha: pdha1a (135263098); pyruvate dehydrogenase E1 component subunit beta: pdhb (135237840).
(2) 2-(alpha-Hydroxyethyl)thiamine diphosphate + Enzyme N6-(lipoyl)lysine <=> [Dihydrolipoyllysine-residue acetyltransferase] S-acetyldihydrolipoyllysine + Thiamin diphosphate (R03270, EC 1.2.4.1). Catalysed by pyruvate dehydrogenase E1 component subunit alpha: pdha1a; pyruvate dehydrogenase E1 component subunit beta: pdhb.
(3) [Dihydrolipoyllysine-residue acetyltransferase] S-acetyldihydrolipoyllysine <=> Acetyl-CoA + Enzyme N6-(dihydrolipoyl)lysine. Acetyl-CoA + Enzyme N6-(dihydrolipoyl)lysine <=> CoA + [Dihydrolipoyllysine-residue acetyltransferase] S-acetyldihydrolipoyllysine (R02569, EC 2.3.1.12). Catalysed by pyruvate dehydrogenase E2 component (dihydrolipoyllysine-residue acetyltransferase): 135235780, dlat (135263251).
  Alternative to steps 1-3: Pyruvate => Acetyl-CoA. Pyruvate + CoA + NAD+ <=> Acetyl-CoA + CO2 + NADH + H+ (R00209, EC 1.2.1.104). Catalysed by pyruvate dehydrogenase E1 component subunit alpha: pdha1a; pyruvate dehydrogenase E1 component subunit beta: pdhb; dihydrolipoyl dehydrogenase: dldh (135258982); pyruvate dehydrogenase E2 component (dihydrolipoyllysine-residue acetyltransferase): 135235780, dlat.
(4) Enzyme N6-(dihydrolipoyl)lysine <=> Enzyme N6-(lipoyl)lysine. Enzyme N6-(dihydrolipoyl)lysine + NAD+ <=> Enzyme N6-(lipoyl)lysine + NADH + H+ (R07618, EC 1.8.1.4). Catalysed by dihydrolipoyl dehydrogenase: dldh.

Further reactions:
  alpha-D-Glucose <=> beta-D-Glucose (R01602, EC 5.1.3.3). Catalysed by aldose 1-epimerase: galm (135244579).
  beta-D-Glucose => beta-D-Glucose 6-phosphate. ATP + beta-D-Glucose <=> ADP + beta-D-Glucose 6-phosphate (R01600, EC 2.7.1.1, 2.7.1.2). Catalysed by hexokinase: hk2; glucokinase: 135238951, gck.
  beta-D-Glucose <=> beta-D-Glucose 6-phosphate. beta-D-Glucose + ADP <=> beta-D-Glucose 6-phosphate + AMP (R09086, EC 2.7.1.147). Catalysed by ADP-dependent glucokinase: adpgk, adpgk2.
  alpha-D-Glucose 6-phosphate => alpha-D-Glucose. alpha-D-Glucose 6-phosphate + H2O <=> alpha-D-Glucose + Orthophosphate (R01788, EC 3.1.3.9). Catalysed by glucose-6-phosphatase: g6pc1a.2 (135247808), 135247809, 135247810, g6pc3 (135247832).
  alpha-D-Glucose 6-phosphate <=> beta-D-Glucose 6-phosphate (R02739, EC 5.3.1.9). Catalysed by glucose-6-phosphate isomerase: gpib, 135255235.
  alpha-D-Glucose 6-phosphate <=> beta-D-Fructose 6-phosphate (R02740, EC 5.3.1.9). Catalysed by glucose-6-phosphate isomerase: gpib, 135255235.
  2,3-Bisphospho-D-glycerate => 2-Phospho-D-glycerate. 2,3-Bisphospho-D-glycerate + H2O <=> 2-Phospho-D-glycerate + Orthophosphate (R09532, EC 3.1.3.80). Catalysed by multiple inositol-polyphosphate phosphatase / 2,3-bisphosphoglycerate 3-phosphatase: 135244999, minpp1b (135246358).
  Acetate => Acetyl-CoA. ATP + Acetate + CoA <=> AMP + Diphosphate + Acetyl-CoA (R00235, EC 6.2.1.1). Catalysed by acetyl-CoA synthetase: acss2 (135233990), 135237203, acss1 (135245265), 135257144, acss2l (135260977).
  Acetaldehyde <=> Acetate. Acetaldehyde + NAD+ + H2O <=> Acetate + NADH + H+ (R00710, EC 1.2.1.3). Catalysed by aldehyde dehydrogenase (NAD+): 135235790, aldh16a1 (135243118), 135264143, aldh3a2b (135264144), 135264633; aldehyde dehydrogenase family 9 member A1: aldh9a1a.1 (135253868); aldehyde dehydrogenase family 7 member A1: aldh7a1 (135238952).
  Acetaldehyde <=> Acetate. Acetaldehyde + NADP+ + H2O <=> Acetate + NADPH + H+ (R00711, EC 1.2.1.5). Catalysed by aldehyde dehydrogenase (NAD(P)+): aldh3b1 (135243746), aldh3b4 (135264728).
  (S)-Lactate <=> Pyruvate. (S)-Lactate + NAD+ <=> Pyruvate + NADH + H+ (R00703, EC 1.1.1.27). Catalysed by L-lactate dehydrogenase: 135255659, ldhba (135259162).
  Ethanol <=> Acetaldehyde. Ethanol + NADP+ <=> Acetaldehyde + NADPH + H+ (R00746, EC 1.1.1.2). Catalysed by alcohol dehydrogenase (NADP+): akr1a1a (135233316), akr1a1b (135253840).
  D-Glucose 1-phosphate <=> alpha-D-Glucose 6-phosphate (R00959, EC 5.4.2.2). Catalysed by phosphoglucomutase: pgm1 (135253082), 135256565; phosphoglucomutase / phosphopentomutase: pgm2 (135254383).

Modules complete in this genome:
  Glycolysis, core module involving three-carbon compounds (M00002)
  Gluconeogenesis, oxaloacetate => fructose-6P (M00003)
  Glycolysis (Embden-Meyerhof pathway), glucose => pyruvate (M00001)
  Pyruvate oxidation, pyruvate => acetyl-CoA (M00307)
